Protein biosynthesis > translation initiation > Pre-Initiation Complex (PIC) module > eIF2 Met-tRNA binding factor activity > eIF2-alpha kinase (GCN2)
Durio zibethinus, MapMan bin assignment (PLAZA 5.0)

Identifier: 17.4.1.2.5
Parent bin: Protein biosynthesis > translation initiation > Pre-Initiation Complex (PIC) module > eIF2 Met-tRNA binding factor activity

Genes assigned to this bin (1):
- Duzib151G0706
